3,4-dihydroxybenzoate biosynthesis in Aspergillus minisclerotigenes

Class: Aromatic compound metabolism. Proteins placed by automatic annotation (unreviewed entries).

Sub-pathway: 3,4-dihydroxybenzoate from 3-dehydroquinate
Step 1 of 2: 3-dehydroquinate dehydratase (EC 4.2.1.10). Genes: qutE (BDV30DRAFT_147378, A0A5N6IXL1), qutE (BDV30DRAFT_235081, A0A5N6JH90)
  3-dehydroquinate = 3-dehydroshikimate + H2O [RHEA:21096]
